Peptidoglycan biosynthesis - Paenibacillus graminis
KEGG pathway pgm00550
Organism: Paenibacillus graminis (Prokaryotes > Bacteria > Bacilli > Paenibacillus)
The steps and any description are KEGG's general ones. This genome's genes are matched to them by orthology.
Class: Metabolism > Glycan biosynthesis and metabolism

Reactions
UDP-N-acetyl-alpha-D-glucosamine => UDP-N-acetyl-3-(1-carboxyvinyl)-D-glucosamine. Phosphoenolpyruvate + UDP-N-acetyl-alpha-D-glucosamine <=> UDP-N-acetyl-3-(1-carboxyvinyl)-D-glucosamine + Orthophosphate (R00660, EC 2.5.1.7). Catalysed by UDP-N-acetylglucosamine 1-carboxyvinyltransferase: PGRAT_00605, PGRAT_24550, PGRAT_30135.
UDP-N-acetyl-3-(1-carboxyvinyl)-D-glucosamine => UDP-N-acetylmuramate. UDP-N-acetylmuramate + NAD+ <=> UDP-N-acetyl-3-(1-carboxyvinyl)-D-glucosamine + NADH + H+ (R03191, EC 1.3.1.98). Catalysed by UDP-N-acetylmuramate dehydrogenase: murB (PGRAT_16860).
UDP-N-acetylmuramate => UDP-N-acetylmuramoyl-L-alanine. ATP + UDP-N-acetylmuramate + L-Alanine <=> ADP + Orthophosphate + UDP-N-acetylmuramoyl-L-alanine (R03193, EC 6.3.2.8). Catalysed by UDP-N-acetylmuramate--alanine ligase: murC (PGRAT_25790).
UDP-N-acetylmuramoyl-L-alanine => UDP-N-acetylmuramoyl-L-alanyl-D-glutamate. ATP + UDP-N-acetylmuramoyl-L-alanine + D-Glutamate <=> ADP + Orthophosphate + UDP-N-acetylmuramoyl-L-alanyl-D-glutamate (R02783, EC 6.3.2.9). Catalysed by UDP-N-acetylmuramoylalanine--D-glutamate ligase: murD (PGRAT_24565).
UDP-N-acetylmuramoyl-L-alanyl-gamma-D-glutamyl-L-lysine + D-Alanyl-D-alanine => UDPMurNAc(oyl-L-Ala-D-gamma-Glu-L-Lys-D-Ala-D-Ala). ATP + UDP-N-acetylmuramoyl-L-alanyl-gamma-D-glutamyl-L-lysine + D-Alanyl-D-alanine <=> ADP + Orthophosphate + UDPMurNAc(oyl-L-Ala-D-gamma-Glu-L-Lys-D-Ala-D-Ala) (R04573, EC 6.3.2.10). Catalysed by UDP-N-acetylmuramoyl-tripeptide--D-alanyl-D-alanine ligase: PGRAT_24575.
UDPMurNAc(oyl-L-Ala-D-gamma-Glu-L-Lys-D-Ala-D-Ala) + di-trans,poly-cis-Undecaprenyl phosphate => MurAc(oyl-L-Ala-D-gamma-Glu-L-Lys-D-Ala-D-Ala)-diphospho-undecaprenol. UDPMurNAc(oyl-L-Ala-D-gamma-Glu-L-Lys-D-Ala-D-Ala) + di-trans,poly-cis-Undecaprenyl phosphate <=> UMP + MurAc(oyl-L-Ala-D-gamma-Glu-L-Lys-D-Ala-D-Ala)-diphospho-undecaprenol (R05629, EC 2.7.8.13). Catalysed by phospho-N-acetylmuramoyl-pentapeptide-transferase: PGRAT_24570.
MurAc(oyl-L-Ala-D-gamma-Glu-L-Lys-D-Ala-D-Ala)-diphospho-undecaprenol => Undecaprenyl-diphospho-N-acetylmuramoyl-(N-acetylglucosamine)-L-alanyl-gamma-D-glutamyl-L-lysyl-D-alanyl-D-alanine. MurAc(oyl-L-Ala-D-gamma-Glu-L-Lys-D-Ala-D-Ala)-diphospho-undecaprenol + UDP-N-acetyl-alpha-D-glucosamine <=> Undecaprenyl-diphospho-N-acetylmuramoyl-(N-acetylglucosamine)-L-alanyl-gamma-D-glutamyl-L-lysyl-D-alanyl-D-alanine + UDP (R05662, EC 2.4.1.227). Catalysed by UDP-N-acetylglucosamine--N-acetylmuramyl-(pentapeptide) pyrophosphoryl-undecaprenol N-acetylglucosamine transferase: PGRAT_24555.
UDP-N-acetylmuramoyl-L-alanyl-D-glutamate => UDP-N-acetylmuramoyl-L-alanyl-gamma-D-glutamyl-meso-2,6-diaminopimelate. ATP + UDP-N-acetylmuramoyl-L-alanyl-D-glutamate + meso-2,6-Diaminoheptanedioate <=> ADP + Orthophosphate + UDP-N-acetylmuramoyl-L-alanyl-gamma-D-glutamyl-meso-2,6-diaminopimelate (R02788, EC 6.3.2.13). Catalysed by UDP-N-acetylmuramoyl-L-alanyl-D-glutamate--2,6-diaminopimelate ligase: PGRAT_24580.
UDP-N-acetylmuramoyl-L-alanyl-gamma-D-glutamyl-meso-2,6-diaminopimelate + D-Alanyl-D-alanine => UDP-N-acetylmuramoyl-L-alanyl-D-glutamyl-6-carboxy-L-lysyl-D-alanyl-D-alanine. ATP + UDP-N-acetylmuramoyl-L-alanyl-gamma-D-glutamyl-meso-2,6-diaminopimelate + D-Alanyl-D-alanine <=> ADP + Orthophosphate + UDP-N-acetylmuramoyl-L-alanyl-D-glutamyl-6-carboxy-L-lysyl-D-alanyl-D-alanine (R04617, EC 6.3.2.10). Catalysed by UDP-N-acetylmuramoyl-tripeptide--D-alanyl-D-alanine ligase: PGRAT_24575.
UDP-N-acetylmuramoyl-L-alanyl-D-glutamyl-6-carboxy-L-lysyl-D-alanyl-D-alanine + di-trans,poly-cis-Undecaprenyl phosphate => Undecaprenyl-diphospho-N-acetylmuramoyl-L-alanyl-D-glutamyl-meso-2,6-diaminopimeloyl-D-alanyl-D-alanine. UDP-N-acetylmuramoyl-L-alanyl-D-glutamyl-6-carboxy-L-lysyl-D-alanyl-D-alanine + di-trans,poly-cis-Undecaprenyl phosphate <=> UMP + Undecaprenyl-diphospho-N-acetylmuramoyl-L-alanyl-D-glutamyl-meso-2,6-diaminopimeloyl-D-alanyl-D-alanine (R05630, EC 2.7.8.13). Catalysed by phospho-N-acetylmuramoyl-pentapeptide-transferase: PGRAT_24570.
Undecaprenyl-diphospho-N-acetylmuramoyl-L-alanyl-D-glutamyl-meso-2,6-diaminopimeloyl-D-alanyl-D-alanine => Undecaprenyl-diphospho-N-acetylmuramoyl-(N-acetylglucosamine)-L-alanyl-D-glutamyl-meso-2,6-diaminopimeloyl-D-alanyl-D-alanine. Undecaprenyl-diphospho-N-acetylmuramoyl-L-alanyl-D-glutamyl-meso-2,6-diaminopimeloyl-D-alanyl-D-alanine + UDP-N-acetyl-alpha-D-glucosamine <=> Undecaprenyl-diphospho-N-acetylmuramoyl-(N-acetylglucosamine)-L-alanyl-D-glutamyl-meso-2,6-diaminopimeloyl-D-alanyl-D-alanine + UDP (R05032, EC 2.4.1.227). Catalysed by UDP-N-acetylglucosamine--N-acetylmuramyl-(pentapeptide) pyrophosphoryl-undecaprenol N-acetylglucosamine transferase: PGRAT_24555.
UDP-N-acetyl-3-(1-carboxyvinyl)-D-glucosamine => UDP-N-acetylmuramate. UDP-N-acetylmuramate + NADP+ <=> UDP-N-acetyl-3-(1-carboxyvinyl)-D-glucosamine + NADPH + H+ (R03192, EC 1.3.1.98). Catalysed by UDP-N-acetylmuramate dehydrogenase: murB.
D-Alanine <=> D-Alanyl-D-alanine. ATP + 2 D-Alanine <=> ADP + Orthophosphate + D-Alanyl-D-alanine (R01150, EC 6.3.2.4). Catalysed by D-alanine-D-alanine ligase: ddl (PGRAT_03495).
di-trans,poly-cis-Undecaprenol => di-trans,poly-cis-Undecaprenyl phosphate. ATP + di-trans,poly-cis-Undecaprenol <=> ADP + di-trans,poly-cis-Undecaprenyl phosphate (R05626, EC 2.7.1.66). Catalysed by undecaprenol kinase: PGRAT_24840.
trans,trans-Farnesyl diphosphate => di-trans,poly-cis-Undecaprenyl diphosphate. trans,trans-Farnesyl diphosphate + 8 Isopentenyl diphosphate <=> di-trans,poly-cis-Undecaprenyl diphosphate + 8 Diphosphate (R06447, EC 2.5.1.31). Catalysed by undecaprenyl diphosphate synthase: PGRAT_18445.
di-trans,poly-cis-Undecaprenyl diphosphate => di-trans,poly-cis-Undecaprenyl phosphate. di-trans,poly-cis-Undecaprenyl diphosphate + H2O <=> di-trans,poly-cis-Undecaprenyl phosphate + Orthophosphate (R05627, EC 3.6.1.27). Catalysed by undecaprenyl-diphosphatase: PGRAT_10360, PGRAT_19750, PGRAT_22115.

Other genes on the map
PGRAT_17600: penicillin-binding protein [K12555; EC 2.4.99.28, 3.4.16.4]
PGRAT_29555: hypothetical protein [K12555; EC 2.4.99.28, 3.4.16.4]
PGRAT_00540: carboxypeptidase [K21464; EC 2.4.99.28, 3.4.16.4]
PGRAT_13365: stage V sporulation protein E [K03588; EC 2.4.99.28]
PGRAT_24560: stage V sporulation protein E [K03588; EC 2.4.99.28]
PGRAT_30235: cell cycle protein [K05837; EC 2.4.99.28]
PGRAT_30240: cell cycle protein [K05837; EC 2.4.99.28]
PGRAT_24590: stage V sporulation protein
PGRAT_24585: stage V sporulation protein
(sporulation-specific: penicillin-binding protein)
PGRAT_00400: peptidase M15 [K07258; EC 3.4.16.4]
PGRAT_21130: peptidase M15 [K07258; EC 3.4.16.4]
PGRAT_21450: D-alanyl-D-alanine carboxypeptidase [K07258; EC 3.4.16.4]
PGRAT_15660: peptidase M15 [K07260; EC 3.4.17.14]
PGRAT_30485: peptidase M15 [K07260; EC 3.4.17.14]
PGRAT_13320: carboxypeptidase [K03693]
